Clostridium septicum RMA 8861

Carbohydrate-active enzymes of this genome, by CAZy family (locus or protein name [GenBank protein]).
Taxonomy ID: 1504
Lineage: cellular organisms; Bacteria; Bacillati; Bacillota; Clostridia; Eubacteriales; Clostridiaceae; Clostridium
Glycoside Hydrolases (GH) in 58 proteins; GlycosylTransferases (GT) in 32 proteins; Polysaccharide Lyases (PL) in 4 proteins; Carbohydrate Esterases (CE) in 10 proteins; Carbohydrate-Binding Modules (CBM) in 23 proteins

GH1
  NH397_13660 [USS00516.1]
GH2
  NH397_01655 (EbgA) [USS01200.1]
  NH397_05300 [USS01847.1]
GH2+CBM51
  NH397_12240 [USS00250.1]
  NH397_15605 [USS00851.1]
GH2+CBM71
  NH397_04880 [USS01772.1]
GH2+CBM71+CBM71+CBM71+CBM71
  NH397_12370 [USS00276.1]
GH3
  NH397_12055 [USS00215.1]
GH4
  NH397_00280 [USS00952.1]
  NH397_04635 [USS01725.1]
GH13
  NH397_15595 (TreC) [USS00849.1]
  NH397_11900 [USS00187.1]
GH20
  NH397_13670 [USS00518.1]
GH23
  NH397_02015 [USS01264.1]
  NH397_06105 [USS01995.1]
GH25
  NH397_12270 [USS00256.1]
GH25+CBM50+CBM50+CBM50
  NH397_04490 [USS01698.1]
GH29
  NH397_03150 [USS01448.1]
GH32
  NH397_05265 (fragment) [USS01840.1]
GH38
  NH397_13690 [USS00522.1]
GH63
  NH397_01780 [USS01221.1]
  NH397_02820 [USS01386.1]
GH73
  NH397_13225 [USS00435.1]
  NH397_14045 [USS00587.1]
GH77
  NH397_03950 (MalQ) [USS01602.1]
GH84
  NH397_13175 [USS00425.1]
  NH397_13195 [USS00429.1]
GH84+CBM32+CBM32
  NH397_13160 [USS00422.1]
GH84+CBM32+CBM32+CBM32
  NH397_13385 [USS00462.1]
GH84+CBM32+CBM32+CBM32+CBM32
  NH397_11790 [USS00166.1]
GH84+CBMnc+CBMnc+CBMnc
  NH397_12465 [USS00295.1]
GH88
  NH397_12185 [USS00239.1]
GH95+CBM51
  NH397_08580 [USR99562.1]
GH101
  NH397_11510 [USS00115.1]
  NH397_10180 [USR99868.1]
GH110
  NH397_04955 [USS01784.1]
GH112
  NH397_15285 (GnpA) [USS00797.1]
GH123
  NH397_10005 [USR99835.1]
  NH397_05125 [USS01815.1]
GH125
  NH397_14065 [USS00590.1]
GH126
  NH397_10420 [USR99911.1]
GH136
  NH397_04730 [USS01742.1]
GH170
  NH397_14260 [USS00628.1]
  NH397_13110 [USS00414.1]
GH190
  NH397_00465 [USS00989.1]
GHnc
  NH397_04090 [USS01627.1]
  NH397_03355 [USS01489.1]
GT2
  NH397_11175 [USS00054.1]
  NH397_15030 [USS00764.1]
  NH397_03275 [USS01473.1]
  NH397_03225 [USS01463.1]
  NH397_03320 [USS01482.1]
  NH397_03285 [USS01475.1]
  NH397_03290 [USS01476.1]
GT4
  NH397_13320 [USS00450.1]
  NH397_02345 [USS01303.1]
  NH397_02365 [USS01307.1]
  NH397_03315 [USS01481.1]
  NH397_07260 [USS02206.1]
  NH397_03310 [USS01480.1]
  NH397_03295 [USS01477.1]
GT5
  NH397_15115 (GlgA) [USS00775.1]
  NH397_15210 (GlgA) [USS00785.1]
GT26
  NH397_13325 [USS00451.1]
  NH397_07245 [USS02203.1]
GT28
  NH397_02435 [USS01320.1]
  NH397_11145 [USS00048.1]
  NH397_14545 [USS00681.1]
GT35
  NH397_15205 [USS00784.1]
  NH397_15110 [USS02535.1]
GT51
  NH397_06385 [USS02044.1]
GT84+GH189+GH94
  NH397_14170 [USS00611.1]
GT119
  NH397_07320 (SpovE) [USS02216.1]
  NH397_02960 (RodA) [USS01411.1]
  NH397_14730 [USS00714.1]
  NH397_12580 [USS00316.1]
GT125
  NH397_13290 [USS00444.1]
GTnc
  NH397_07255 [USS02205.1]
  NH397_03255 [USS01469.1]
PL8
  NH397_09660 [USR99772.1]
PL12
  NH397_13300 [USS00446.1]
  NH397_12140 [USS00231.1]
PL35
  NH397_06500 [USS02065.1]
CE4
  NH397_02235 [USS01282.1]
  NH397_11305 [USS00077.1]
  NH397_14540 [USS00680.1]
  NH397_10015 [USR99837.1]
  NH397_06890 [USS02464.1]
  NH397_07270 (PdaA) [USS02470.1]
  NH397_04940 [USS01781.1]
CE7
  NH397_03105 [USS01440.1]
  NH397_03100 [USS01439.1]
CE9
  NH397_02625 (NagA) [USS01350.1]
CBM16+GH16
  NH397_00215 [USS00940.1]
CBM32
  NH397_05000 [USS01792.1]
CBM32+CBM32+GH20+CBM32
  NH397_12375 [USS00277.1]
CBM32+CBM40+GH33
  NH397_10070 [USR99847.1]
CBM32+GH20
  NH397_04735 [USS01743.1]
CBM32+GH20+CBM32
  NH397_04770 [USS01750.1]
CBM32+GH85
  NH397_06670 [USS02099.1]
CBM32+GH89+CBM32+CBM32+CBM32+CBM32+CBM32
  NH397_10075 [USR99848.1]
CBM34+GH13
  NH397_15105 [USS00774.1]
CBM48
  NH397_03815 [USS01576.1]
CBM48+GH13
  NH397_15120 (GlgB) [USS00776.1]
CBM50
  NH397_02385 [USS01311.1]